Organism: Pseudocercospora musae. Proteins placed by automatic annotation (unreviewed entries).

Member: triose-phosphate isomerase (EC 5.3.1.1). Genes: AC579_8833 (A0A139HDH6)
  D-glyceraldehyde 3-phosphate = dihydroxyacetone phosphate [RHEA:18585]
Member: phosphoenolpyruvate carboxykinase (ATP) (EC 4.1.1.49). Genes: AC579_3327 (A0A139IE38)
  oxaloacetate + ATP = phosphoenolpyruvate + ADP + CO2 [RHEA:18617]
Member: pyruvate carboxylase (EC 6.4.1.1). Genes: AC579_4907 (A0A139IED0)
  hydrogencarbonate + pyruvate + ATP = oxaloacetate + ADP + phosphate + H(+) [RHEA:20844]

Pathway: gluconeogenesis (carbohydrate biosynthesis) in Pseudocercospora musae.
